Organism: Homo sapiens

Predicted complexes listed under this subunit:
- TRMT10B, THAP3, [this subunit] [hu.MAP3]
- DNAJC21, MRPS28, [this subunit], MRPS18B [hu.MAP3]

Subunit: MRPS16